Gluconeogenesis in Acidovorax carolinensis NA2

Genome GCF_002157165.1 (Betaproteobacteria); 4 of 6 orthologous groups present.

- PpsA, Phosphoenolpyruvate synthase/pyruvate phosphate dikinase (COG0574; EC 2.7.9.1;EC 2.7.9.2): CBP33_RS12990 (WP_086912907.1, 796 aa), CBP33_RS14445 (WP_086913159.1, 542 aa)
  pyruvate + phosphate + ATP = phosphoenolpyruvate + AMP + diphosphate + H(+); pyruvate + ATP + H2O = phosphoenolpyruvate + AMP + phosphate + 2 H(+)
- PckG, Phosphoenolpyruvate carboxykinase, GTP-dependent (COG1274; EC 4.1.1.32): CBP33_RS00470 (WP_086910928.1, 624 aa)
  oxaloacetate + GTP = phosphoenolpyruvate + GDP + CO2
- Fbp, Fructose-1,6-bisphosphatase (COG0158; EC 3.1.3.11): CBP33_RS11915 (WP_086912730.1, 335 aa)
  beta-D-fructose 1,6-bisphosphate + H2O = beta-D-fructose 6-phosphate + phosphate
- SuhB, Archaeal fructose-1,6-bisphosphatase (COG0483; EC 3.1.3.11): CBP33_RS05970 (WP_086911816.1, 309 aa)
  beta-D-fructose 1,6-bisphosphate + H2O = beta-D-fructose 6-phosphate + phosphate
Not found in this genome: PckA (COG1866), FbpC (COG3855)
